# Cysteine and methionine metabolism - Parabacteroides merdae
KEGG pathway pmer00270
Organism: Parabacteroides merdae (Prokaryotes > Bacteria > Bacteroidota > Parabacteroides)
Projected from a reference pathway through KEGG orthologs, so not all of it need apply to this organism.
Class: Metabolism > Amino acid metabolism

Cysteine and methionine are sulfur-containing amino acids. Cysteine is synthesized from serine through different pathways in different organism groups. In bacteria and plants, cysteine is converted from serine (via acetylserine) by transfer of hydrogen sulfide. In animals, methionine-derived homocysteine is used as sulfur source and its condensation product with serine (cystathionine) is converted to cysteine. Cysteine is metabolized to pyruvate in multiple routes. Methionine is an essential amino acid, which animals cannot synthesize. In bacteria and plants, methionine is synthesized from aspartate. S-Adenosylmethionine (SAM), synthesized from methionine and ATP, is a methyl group donor in many important transfer reactions including DNA methylation for regulation of gene expression. SAM may also be used to regenerate methionine in the methionine salvage pathway.

Cysteine biosynthesis, serine => cysteine (module M00021, complete in this genome):
Step 1: L-Serine <=> O-Acetyl-L-serine. L-Serine + Acetyl-CoA <=> O-Acetyl-L-serine + CoA (R00586, EC 2.3.1.30). Catalysed by serine O-acetyltransferase: INE87_00411, INE87_00698, INE87_02546.
Step 2: O-Acetyl-L-serine + Hydrogen sulfide => L-Cysteine. O-Acetyl-L-serine + Hydrogen sulfide <=> L-Cysteine + Acetate (R00897, EC 2.5.1.47). Catalysed by cysteine synthase: cysK1 (INE87_01127).

Methionine biosynthesis, aspartate => homoserine => methionine (module M00017, partly present):
Step 1: L-Aspartate => 4-Phospho-L-aspartate. ATP + L-Aspartate <=> ADP + 4-Phospho-L-aspartate (R00480, EC 2.7.2.4). Catalysed by aspartate kinase: lysC_1 (INE87_00854), lysC_2 (INE87_03582); bifunctional aspartokinase / homoserine dehydrogenase 1: thrA (INE87_01483).
Step 2: 4-Phospho-L-aspartate => L-Aspartate 4-semialdehyde. L-Aspartate 4-semialdehyde + Orthophosphate + NADP+ <=> 4-Phospho-L-aspartate + NADPH + H+ (R02291, EC 1.2.1.11). Catalysed by aspartate-semialdehyde dehydrogenase: asd_2 (INE87_02867).
Step 3: L-Aspartate 4-semialdehyde <=> L-Homoserine. L-Homoserine + NAD+ <=> L-Aspartate 4-semialdehyde + NADH + H+ (R01773, EC 1.1.1.3). Catalysed by bifunctional aspartokinase / homoserine dehydrogenase 1: thrA. Alternatively: L-Homoserine + NADP+ <=> L-Aspartate 4-semialdehyde + NADPH + H+ (R01775, EC 1.1.1.3). Catalysed by bifunctional aspartokinase / homoserine dehydrogenase 1: thrA.
Step 4: L-Homoserine <=> O-Succinyl-L-homoserine. Succinyl-CoA + L-Homoserine <=> CoA + O-Succinyl-L-homoserine (R01777, EC 2.3.1.46). Catalysed by homoserine O-succinyltransferase/O-acetyltransferase: metAA (INE87_01407).
Step 5: O-Succinyl-L-homoserine => L-Cystathionine. Reaction R03260. No gene is listed for this step.
Step 6: From the product of step 3: L-Homoserine => O-Phospho-L-homoserine. Reaction R01771. No gene is listed for this step.
Step 7: O-Phospho-L-homoserine => L-Cystathionine. Reaction R13363. No gene is listed for this step.
Step 8: L-Cystathionine => L-Homocysteine. L-Cystathionine + H2O <=> L-Homocysteine + Ammonia + Pyruvate (R01286, EC 4.4.1.13). Catalysed by cysteine-S-conjugate beta-lyase: patB_1 (INE87_00838), patB_2 (INE87_03230).
Step 9: L-Homocysteine => L-Methionine. 5-Methyltetrahydrofolate + L-Homocysteine <=> Tetrahydrofolate + L-Methionine (R00946, EC 2.1.1.13). Catalysed by 5-methyltetrahydrofolate--homocysteine methyltransferase: metH (INE87_01806).

Methionine degradation (module M00035, partly present):
Step 1: L-Methionine => S-Adenosyl-L-methionine. Orthophosphate + Diphosphate + S-Adenosyl-L-methionine <=> ATP + L-Methionine + H2O (R00177, EC 2.5.1.6). Catalysed by S-adenosylmethionine synthetase: metK (INE87_03152).
Step 2: S-Adenosyl-L-methionine => S-Adenosyl-L-homocysteine. Reaction R04858. No gene is listed for this step.
Step 3: S-Adenosyl-L-homocysteine => L-Homocysteine. S-Adenosyl-L-homocysteine + H2O <=> Adenosine + L-Homocysteine (R00192, EC 3.13.2.1). Catalysed by adenosylhomocysteinase: ahcY (INE87_02381).
Step 4: L-Serine + L-Homocysteine => L-Cystathionine. Reaction R01290. No gene is listed for this step.

Further reactions:
- 5'-Methylthioadenosine => S-Methyl-5-thio-D-ribose 1-phosphate. 5'-Methylthioadenosine + Orthophosphate <=> Adenine + S-Methyl-5-thio-D-ribose 1-phosphate (R01402, EC 2.4.2.28). Catalysed by purine-nucleoside/S-methyl-5'-thioadenosine phosphorylase / adenosine deaminase: INE87_01706.
- S-Methyl-5-thio-D-ribose 1-phosphate <=> S-Methyl-5-thio-D-ribulose 1-phosphate (R04420, EC 5.3.1.23). Catalysed by methylthioribose-1-phosphate isomerase: drdI (INE87_01931).
- Methanethiol => L-Methionine. O-Acetyl-L-homoserine + Methanethiol <=> L-Methionine + Acetate (R00651, EC 2.5.1.49). Catalysed by O-acetylhomoserine (thiol)-lyase: INE87_01957, INE87_02434.
- 5'-Methylthioadenosine => 5'-S-Methyl-5'-thioinosine. 5'-Methylthioadenosine + H2O <=> 5'-S-Methyl-5'-thioinosine + Ammonia (R09660, EC 3.5.4.31). Catalysed by 5-methylthioadenosine/S-adenosylhomocysteine deaminase: mtaD (INE87_01344).
- S-Inosyl-L-homocysteine => S-Adenosyl-L-homocysteine. S-Adenosyl-L-homocysteine + H2O <=> S-Inosyl-L-homocysteine + Ammonia (R00193, EC 3.5.4.28). Catalysed by 5-methylthioadenosine/S-adenosylhomocysteine deaminase: mtaD.
- L-Homoserine => O-Acetyl-L-homoserine. Acetyl-CoA + L-Homoserine <=> CoA + O-Acetyl-L-homoserine (R01776, EC 2.3.1.31). Catalysed by homoserine O-succinyltransferase/O-acetyltransferase: metAA.
- O-Acetyl-L-homoserine => L-Homocysteine. O-Acetyl-L-homoserine + Hydrogen sulfide <=> L-Homocysteine + Acetate (R01287, EC 2.5.1.49). Catalysed by O-acetylhomoserine (thiol)-lyase: INE87_01957, INE87_02434.
- O-Acetyl-L-homoserine => L-Homocysteine. O-Acetyl-L-homoserine + Thiosulfate + Thioredoxin + H+ <=> L-Homocysteine + Sulfite + Thioredoxin disulfide + Acetate (R02026). Catalysed by O-acetylhomoserine (thiol)-lyase: INE87_01957, INE87_02434.
- 2-Oxobutanoate <=> (S)-2-Aminobutanoate. (S)-2-Aminobutanoate + 2-Oxoglutarate <=> 2-Oxobutanoate + L-Glutamate (R10991, EC 2.6.1.42). Catalysed by branched-chain amino acid aminotransferase: ilvE (INE87_01041).
- L-Cysteine <=> Pyruvate. L-Cysteine + H2O <=> Hydrogen sulfide + Pyruvate + Ammonia (R00782, EC 4.4.1.13). Catalysed by cysteine-S-conjugate beta-lyase: patB_1, patB_2.
- 3-Sulfino-L-alanine <=> L-Alanine + Sulfur dioxide (R00863, EC 4.1.1.12). Catalysed by aspartate 4-decarboxylase: asd_1 (INE87_00972).
- 3-Sulfino-L-alanine => 3-Sulfinylpyruvate. 3-Sulfino-L-alanine + 2-Oxoglutarate <=> 3-Sulfinylpyruvate + L-Glutamate (R02619, EC 2.6.1.1). Catalysed by aspartate aminotransferase: INE87_02167, aspC (INE87_03578).
- L-Cysteine <=> Mercaptopyruvate. L-Cysteine + 2-Oxoglutarate <=> Mercaptopyruvate + Glutamate (R00896, EC 2.6.1.1). Catalysed by aspartate aminotransferase: INE87_02167, aspC.
- L-Cysteate <=> 3-Sulfopyruvate. L-Cysteate + 2-Oxoglutarate <=> 3-Sulfopyruvate + L-Glutamate (R02433, EC 2.6.1.1). Catalysed by aspartate aminotransferase: INE87_02167, aspC.
- L-Cystine => Thiocysteine. L-Cystine + H2O <=> Pyruvate + Ammonia + Thiocysteine (R02408, EC 4.4.1.13). Catalysed by cysteine-S-conjugate beta-lyase: patB_1, patB_2.
- L-Serine => Dehydroalanine. L-Serine <=> Dehydroalanine + H2O (R00590, EC 4.3.1.17). Catalysed by L-serine dehydratase: tdcG (INE87_00391).
- O-Phospho-L-serine <=> 3-Phosphonooxypyruvate. O-Phospho-L-serine + 2-Oxoglutarate <=> 3-Phosphonooxypyruvate + L-Glutamate (R04173, EC 2.6.1.52). Catalysed by phosphoserine aminotransferase: serC (INE87_01722).
- 3-Phosphonooxypyruvate <=> 3-Phospho-D-glycerate. 3-Phospho-D-glycerate + NAD+ <=> 3-Phosphonooxypyruvate + NADH + H+ (R01513, EC 1.1.1.95). Catalysed by D-3-phosphoglycerate dehydrogenase / 2-oxoglutarate reductase: INE87_01721.
- O-Phospho-L-serine => L-Cysteine. O-Phospho-L-serine + Hydrogen sulfide <=> L-Cysteine + Orthophosphate (R07274, EC 2.5.1.47). Catalysed by cysteine synthase: cysK1.
- L-Methionine S-oxide => L-Methionine. L-Methionine + Thioredoxin disulfide + H2O <=> L-Methionine S-oxide + Thioredoxin (R02025, EC 1.8.4.14). Catalysed by L-methionine (R)-S-oxide reductase: msrC (INE87_00226).
- (2R)-3-Sulfolactate <=> 3-Sulfopyruvate. (2R)-3-Sulfolactate + NAD+ <=> 3-Sulfopyruvate + NADH + H+ (R07136, EC 1.1.1.37). Catalysed by malate dehydrogenase: mdh_1 (INE87_00517), mdh_2 (INE87_03610).

Modules complete in this genome:
- Cysteine biosynthesis, serine => cysteine (M00021)
